A KEGG organism pathway
Organism: Marasmius oreades (fairy-ring mushroom) (Eukaryotes > Fungi > Basidiomycetes > Agaricomycetes)
Projected from a reference pathway through KEGG orthologs, so not all of it need apply to this organism.

Reaction sequence 1
1) D-Galactose <=> alpha-D-Galactose (R10619, EC 5.1.3.3). Catalysed by aldose 1-epimerase: E1B28_004200 (66073276), E1B28_010911 (66079986), E1B28_011762 (66080837).
2) alpha-D-Galactose => alpha-D-Galactose 1-phosphate. ATP + alpha-D-Galactose <=> ADP + alpha-D-Galactose 1-phosphate (R01092, EC 2.7.1.6). Catalysed by galactokinase: E1B28_010910 (66079985).
3) alpha-D-Galactose 1-phosphate + UDP-glucose <=> UDP-alpha-D-galactose + D-Glucose 1-phosphate. UDP-glucose + alpha-D-Galactose 1-phosphate <=> D-Glucose 1-phosphate + UDP-alpha-D-galactose (R00955, EC 2.7.7.12). Catalysed by UDPglucose--hexose-1-phosphate uridylyltransferase: E1B28_002641 (66071717).
4) UDP-alpha-D-galactose <=> UDP-glucose. UDP-glucose <=> UDP-alpha-D-galactose (R00291, EC 5.1.3.2). Catalysed by UDP-glucose 4-epimerase: E1B28_001741 (66070817).

Further reactions
D-Galactonate => 2-Dehydro-3-deoxy-D-galactonate. D-Galactonate <=> 2-Dehydro-3-deoxy-D-galactonate + H2O (R03033, EC 4.2.1.6). Catalysed by galactonate dehydratase: E1B28_006191 (66075267).
D-Tagatose 6-phosphate <=> D-Tagatose 1,6-bisphosphate. D-Tagatose 6-phosphate + ATP <=> D-Tagatose 1,6-bisphosphate + ADP (R03236, EC 2.7.1.11). Catalysed by 6-phosphofructokinase 1: E1B28_011285 (66080360).
D-Tagatose 6-phosphate <=> D-Tagatose 1,6-bisphosphate. CTP + D-Tagatose 6-phosphate <=> CDP + D-Tagatose 1,6-bisphosphate (R03237, EC 2.7.1.11). Catalysed by 6-phosphofructokinase 1: E1B28_011285.
D-Tagatose 6-phosphate <=> D-Tagatose 1,6-bisphosphate. UTP + D-Tagatose 6-phosphate <=> UDP + D-Tagatose 1,6-bisphosphate (R03238, EC 2.7.1.11). Catalysed by 6-phosphofructokinase 1: E1B28_011285.
D-Tagatose 6-phosphate <=> D-Tagatose 1,6-bisphosphate. ITP + D-Tagatose 6-phosphate <=> IDP + D-Tagatose 1,6-bisphosphate (R03239, EC 2.7.1.11). Catalysed by 6-phosphofructokinase 1: E1B28_011285.
alpha-D-Glucose <=> alpha-D-Glucose 6-phosphate. ATP + alpha-D-Glucose <=> ADP + alpha-D-Glucose 6-phosphate (R01786, EC 2.7.1.1). Catalysed by hexokinase: E1B28_004041 (66073117), E1B28_006363 (66075439).
alpha-D-Galactosyl-(1->3)-1D-myo-inositol <=> D-Galactose + myo-Inositol. alpha-D-Galactosyl-(1->3)-1D-myo-inositol + H2O <=> myo-Inositol + D-Galactose (R01194, EC 3.2.1.22). Catalysed by alpha-galactosidase: E1B28_000748 (66069824), E1B28_009225 (66078301), E1B28_012094 (66081169), E1B28_013580 (66082655).
Raffinose => Sucrose. Raffinose + H2O <=> D-Galactose + Sucrose (R01103, EC 3.2.1.22). Catalysed by alpha-galactosidase: E1B28_000748, E1B28_009225, E1B28_012094, E1B28_013580.
Sucrose => D-Glucose + D-Fructose. Sucrose + H2O <=> D-Fructose + D-Glucose (R00801, EC 3.2.1.20). Catalysed by alpha-glucosidase: E1B28_002284 (66071360), E1B28_006078 (66075154), E1B28_009589 (66078665).
Melibiose => D-Galactose + D-Glucose. Melibiose + H2O <=> D-Galactose + D-Glucose (R01101, EC 3.2.1.22). Catalysed by alpha-galactosidase: E1B28_000748, E1B28_009225, E1B28_012094, E1B28_013580.
Stachyose => D-Galactose + Raffinose. Stachyose + H2O <=> Raffinose + D-Galactose (R03634, EC 3.2.1.22). Catalysed by alpha-galactosidase: E1B28_000748, E1B28_009225, E1B28_012094, E1B28_013580.
D-Gal alpha 1->6D-Gal alpha 1->6D-Glucose => Melibiose + D-Galactose. D-Gal alpha 1->6D-Gal alpha 1->6D-Glucose + H2O <=> D-Galactose + Melibiose (R05549, EC 3.2.1.22). Catalysed by alpha-galactosidase: E1B28_000748, E1B28_009225, E1B28_012094, E1B28_013580.
D-Glucose 1-phosphate <=> UDP-glucose. UTP + D-Glucose 1-phosphate <=> Diphosphate + UDP-glucose (R00289, EC 2.7.7.9). Catalysed by UTP--glucose-1-phosphate uridylyltransferase: E1B28_000618 (66069694).
D-Glucose 1-phosphate <=> alpha-D-Glucose 6-phosphate (R00959, EC 5.4.2.2). Catalysed by phosphoglucomutase: E1B28_007393 (66076469).
3-beta-D-Galactosyl-sn-glycerol <=> Glycerol + D-Galactose. 3-beta-D-Galactosyl-sn-glycerol + H2O <=> D-Galactose + Glycerol (R01104, EC 3.2.1.22). Catalysed by alpha-galactosidase: E1B28_000748, E1B28_009225, E1B28_012094, E1B28_013580.
Epimelibiose <=> D-Mannose + D-Galactose. Epimelibiose + H2O <=> D-Mannose + D-Galactose (R01329, EC 3.2.1.22). Catalysed by alpha-galactosidase: E1B28_000748, E1B28_009225, E1B28_012094, E1B28_013580.
Melibiitol <=> D-Sorbitol + D-Galactose. Melibiitol + H2O <=> D-Sorbitol + D-Galactose (R02926, EC 3.2.1.22). Catalysed by alpha-galactosidase: E1B28_000748, E1B28_009225, E1B28_012094, E1B28_013580.

This pathway is Galactose metabolism - Marasmius oreades (fairy-ring mushroom).
KEGG pathway more00052
Class: Metabolism > Carbohydrate metabolism

Modules complete in this genome
Galactose degradation, Leloir pathway, galactose => alpha-D-glucose-1P (M00632)
UDP-Gal biosynthesis, Gal => UDP-Gal (M00554)
